Purine metabolism - Thermaerobacter sp. FW80
KEGG pathway thef00230
Organism: Thermaerobacter sp. FW80 (Prokaryotes > Bacteria > Clostridia > Thermaerobacter)
Genes are placed on KEGG's reference pathway by orthology. The organism may not use every step.
Class: Metabolism > Nucleotide metabolism

Guanine ribonucleotide biosynthesis, IMP => GDP,GTP (module M00050, complete in this genome)
Step 1: IMP => Xanthosine 5'-phosphate. IMP + NAD+ + H2O <=> Xanthosine 5'-phosphate + NADH + H+ (R01130, EC 1.1.1.205). Catalysed by IMP dehydrogenase: guaB (E1B22_04965).
Step 2: Xanthosine 5'-phosphate => GMP. ATP + Xanthosine 5'-phosphate + Ammonia <=> AMP + Diphosphate + GMP (R01230, EC 6.3.5.2). Catalysed by GMP synthase (glutamine-hydrolysing): guaA (E1B22_05005). Alternatively: ATP + Xanthosine 5'-phosphate + L-Glutamine + H2O <=> AMP + Diphosphate + GMP + L-Glutamate (R01231, EC 6.3.5.2). Catalysed by GMP synthase (glutamine-hydrolysing): guaA.
Step 3: GMP <=> GDP. ATP + GMP <=> ADP + GDP (R00332, EC 2.7.4.8). Catalysed by guanylate kinase: E1B22_08245.
Step 4: GDP <=> GTP. ATP + GDP <=> ADP + GTP (R00330, EC 2.7.4.6). Catalysed by nucleoside-diphosphate kinase: E1B22_09155.

Deoxyribonucleotide biosynthesis, ADP/GDP/CDP/UDP => dATP/dGTP/dCTP/dUTP (module M00053, complete in this genome)
Step 1: ADP => dADP. dADP + Thioredoxin disulfide + H2O <=> Thioredoxin + ADP (R02017, EC 1.17.4.1). Catalysed by ribonucleoside-diphosphate reductase alpha chain: E1B22_01480, E1B22_05235; ribonucleoside-diphosphate reductase beta chain: E1B22_01475.
Step 2: dADP <=> dATP. ATP + dADP <=> ADP + dATP (R01137, EC 2.7.4.6). Catalysed by nucleoside-diphosphate kinase: E1B22_09155.
Step 3: New starting compound: GDP => dGDP. dGDP + Thioredoxin disulfide + H2O <=> GDP + Thioredoxin (R02019, EC 1.17.4.1). Catalysed by ribonucleoside-diphosphate reductase alpha chain: E1B22_01480, E1B22_05235; ribonucleoside-diphosphate reductase beta chain: E1B22_01475.
Step 4: dGDP <=> dGTP. ATP + dGDP <=> ADP + dGTP (R01857, EC 2.7.4.6). Catalysed by nucleoside-diphosphate kinase: E1B22_09155.
Step 5: New starting compound: CDP => dCDP. dCDP + Thioredoxin disulfide + H2O <=> Thioredoxin + CDP (R02024, EC 1.17.4.1). Catalysed by ribonucleoside-diphosphate reductase alpha chain: E1B22_01480, E1B22_05235; ribonucleoside-diphosphate reductase beta chain: E1B22_01475.
Step 6: dCDP => dCTP. ATP + dCDP <=> ADP + dCTP (R02326, EC 2.7.4.6). Catalysed by nucleoside-diphosphate kinase: E1B22_09155.
Step 7: New starting compound: UDP => dUDP. dUDP + Thioredoxin disulfide + H2O <=> Thioredoxin + UDP (R02018, EC 1.17.4.1). Catalysed by ribonucleoside-diphosphate reductase alpha chain: E1B22_01480, E1B22_05235; ribonucleoside-diphosphate reductase beta chain: E1B22_01475.
Step 8: dUDP => dUTP. ATP + dUDP <=> ADP + dUTP (R02331, EC 2.7.4.6). Catalysed by nucleoside-diphosphate kinase: E1B22_09155.

De novo purine biosynthesis, PRPP + glutamine => IMP (module M00048, partly present)
Step 1: 5-Phospho-alpha-D-ribose 1-diphosphate + L-Glutamine => 5-Phosphoribosylamine. 5-Phosphoribosylamine + Diphosphate + L-Glutamate <=> L-Glutamine + 5-Phospho-alpha-D-ribose 1-diphosphate + H2O (R01072, EC 2.4.2.14). Catalysed by amidophosphoribosyltransferase: purF (E1B22_10750).
Step 2: 5-Phosphoribosylamine => 5'-Phosphoribosylglycinamide. ATP + 5-Phosphoribosylamine + Glycine <=> ADP + Orthophosphate + 5'-Phosphoribosylglycinamide (R04144, EC 6.3.4.13). Catalysed by phosphoribosylamine---glycine ligase: purD (E1B22_10730).
Step 3: 5'-Phosphoribosylglycinamide => 5'-Phosphoribosyl-N-formylglycinamide. 10-Formyltetrahydrofolate + 5'-Phosphoribosylglycinamide <=> Tetrahydrofolate + 5'-Phosphoribosyl-N-formylglycinamide (R04325, EC 2.1.2.2). Catalysed by phosphoribosylglycinamide formyltransferase 1: E1B22_10740.
Step 4: 5'-Phosphoribosyl-N-formylglycinamide => 2-(Formamido)-N1-(5'-phosphoribosyl)acetamidine. ATP + 5'-Phosphoribosyl-N-formylglycinamide + L-Glutamine + H2O <=> ADP + Orthophosphate + 2-(Formamido)-N1-(5'-phosphoribosyl)acetamidine + L-Glutamate (R04463, EC 6.3.5.3). Catalysed by phosphoribosylformylglycinamidine synthase subunit PurS: purS (E1B22_10765).
Step 5: 2-(Formamido)-N1-(5'-phosphoribosyl)acetamidine => Aminoimidazole ribotide. ATP + 2-(Formamido)-N1-(5'-phosphoribosyl)acetamidine <=> ADP + Orthophosphate + Aminoimidazole ribotide (R04208, EC 6.3.3.1). Catalysed by phosphoribosylformylglycinamidine cyclo-ligase: E1B22_10745.
Step 6: Aminoimidazole ribotide => 5-Carboxyamino-1-(5-phospho-D-ribosyl)imidazole. Reaction R07404. No gene is listed for this step.
Step 7: 5-Carboxyamino-1-(5-phospho-D-ribosyl)imidazole <=> 1-(5-Phospho-D-ribosyl)-5-amino-4-imidazolecarboxylate. Reaction R07405. No gene is listed for this step.
Step 8: 1-(5-Phospho-D-ribosyl)-5-amino-4-imidazolecarboxylate <=> 1-(5'-Phosphoribosyl)-5-amino-4-(N-succinocarboxamide)-imidazole. ATP + 1-(5-Phospho-D-ribosyl)-5-amino-4-imidazolecarboxylate + L-Aspartate <=> ADP + Orthophosphate + 1-(5'-Phosphoribosyl)-5-amino-4-(N-succinocarboxamide)-imidazole (R04591, EC 6.3.2.6). Catalysed by phosphoribosylaminoimidazole-succinocarboxamide synthase: E1B22_10770.
Step 9: 1-(5'-Phosphoribosyl)-5-amino-4-(N-succinocarboxamide)-imidazole <=> 1-(5'-Phosphoribosyl)-5-amino-4-imidazolecarboxamide. Reaction R04559. No gene is listed for this step.
Step 10: 1-(5'-Phosphoribosyl)-5-amino-4-imidazolecarboxamide => 1-(5'-Phosphoribosyl)-5-formamido-4-imidazolecarboxamide. 10-Formyltetrahydrofolate + 1-(5'-Phosphoribosyl)-5-amino-4-imidazolecarboxamide <=> Tetrahydrofolate + 1-(5'-Phosphoribosyl)-5-formamido-4-imidazolecarboxamide (R04560, EC 2.1.2.3). Catalysed by phosphoribosylaminoimidazolecarboxamide formyltransferase / IMP cyclohydrolase: E1B22_10735.
Step 11: 1-(5'-Phosphoribosyl)-5-formamido-4-imidazolecarboxamide <=> IMP. IMP + H2O <=> 1-(5'-Phosphoribosyl)-5-formamido-4-imidazolecarboxamide (R01127, EC 3.5.4.10). Catalysed by phosphoribosylaminoimidazolecarboxamide formyltransferase / IMP cyclohydrolase: E1B22_10735.

Adenine ribonucleotide degradation, AMP => Urate (module M00958, partly present)
Step 1: AMP => IMP. Reaction R00181. No gene is listed for this step.
Step 2: IMP => Inosine. IMP + H2O <=> Inosine + Orthophosphate (R01126, EC 3.1.3.5). Catalysed by 5'/3'-nucleotidase: surE (E1B22_09125).
Step 3: From the substrate of step 1: AMP => Adenosine. AMP + H2O <=> Adenosine + Orthophosphate (R00183, EC 3.1.3.5). Catalysed by 5'/3'-nucleotidase: surE.
Step 4: Adenosine => Inosine. Adenosine + H2O <=> Inosine + Ammonia (R01560, EC 3.5.4.4). Catalysed by purine-nucleoside/S-methyl-5'-thioadenosine phosphorylase / adenosine deaminase: E1B22_08055.
Step 5: Inosine <=> Hypoxanthine. Inosine + Orthophosphate <=> Hypoxanthine + alpha-D-Ribose 1-phosphate (R01863, EC 2.4.2.1). Catalysed by purine-nucleoside/S-methyl-5'-thioadenosine phosphorylase / adenosine deaminase: E1B22_08055.
Step 6: Hypoxanthine => Xanthine. Hypoxanthine + NAD+ + H2O <=> Xanthine + NADH + H+ (R01768, EC 1.17.1.4). Catalysed by xanthine dehydrogenase YagS FAD-binding subunit: E1B22_10620; xanthine dehydrogenase YagT iron-sulfur-binding subunit: E1B22_10630.
Step 7: Xanthine => Urate. Xanthine + NAD+ + H2O <=> Urate + NADH + H+ (R02103, EC 1.17.1.4). Catalysed by xanthine dehydrogenase YagS FAD-binding subunit: E1B22_10620; xanthine dehydrogenase YagT iron-sulfur-binding subunit: E1B22_10630.

Adenine ribonucleotide biosynthesis, IMP => ADP,ATP (module M00049, partly present)
Step 1: IMP => N6-(1,2-Dicarboxyethyl)-AMP. GTP + IMP + L-Aspartate <=> GDP + Orthophosphate + N6-(1,2-Dicarboxyethyl)-AMP (R01135, EC 6.3.4.4). Catalysed by adenylosuccinate synthase: E1B22_03540.
Step 2: N6-(1,2-Dicarboxyethyl)-AMP => AMP. Reaction R01083. No gene is listed for this step.
Step 3: AMP <=> ADP. ATP + AMP <=> 2 ADP (R00127, EC 2.7.4.3). Catalysed by adenylate kinase: E1B22_03135.
Step 4: ADP <=> ATP. ATP + NDP <=> ADP + Nucleoside triphosphate (R00331, EC 2.7.4.6). Catalysed by nucleoside-diphosphate kinase: E1B22_09155.

Guanine ribonucleotide degradation, GMP => Urate (module M00959, partly present)
Step 1: GMP => Guanosine. GMP + H2O <=> Guanosine + Orthophosphate (R01227, EC 3.1.3.5). Catalysed by 5'/3'-nucleotidase: surE.
Step 2: Guanosine <=> Guanine. Guanosine + Orthophosphate <=> Guanine + alpha-D-Ribose 1-phosphate (R02147, EC 2.4.2.1). Catalysed by purine-nucleoside/S-methyl-5'-thioadenosine phosphorylase / adenosine deaminase: E1B22_08055.
Step 3: Guanine => Xanthine. Reaction R01676. No gene is listed for this step.
Step 4: Xanthine => Urate. Reaction R02103 (E1B22_10620, E1B22_10630), as in step 7 of module M00958.

Further reactions
D-Ribose 5-phosphate => 5-Phospho-alpha-D-ribose 1-diphosphate. ATP + D-Ribose 5-phosphate <=> AMP + 5-Phospho-alpha-D-ribose 1-diphosphate (R01049, EC 2.7.6.1). Catalysed by ribose-phosphate pyrophosphokinase: E1B22_04005.
1-(5'-Phosphoribosyl)-5-amino-4-imidazolecarboxamide <=> 5-Amino-4-imidazolecarboxyamide. 1-(5'-Phosphoribosyl)-5-amino-4-imidazolecarboxamide + Diphosphate <=> 5-Amino-4-imidazolecarboxyamide + 5-Phospho-alpha-D-ribose 1-diphosphate (R04378, EC 2.4.2.7). Catalysed by adenine phosphoribosyltransferase: E1B22_09600.
Adenine => Hypoxanthine. Adenine + H2O <=> Hypoxanthine + Ammonia (R01244, EC 3.5.4.2). Catalysed by adenine deaminase: E1B22_10345.
Hypoxanthine => IMP. IMP + Diphosphate <=> Hypoxanthine + 5-Phospho-alpha-D-ribose 1-diphosphate (R01132, EC 2.4.2.8). Catalysed by hypoxanthine phosphoribosyltransferase: hpt (E1B22_05275).
dAMP <=> dADP. ATP + dAMP <=> ADP + dADP (R01547, EC 2.7.4.3). Catalysed by adenylate kinase: E1B22_03135.
dAMP <=> Deoxyadenosine. dAMP + H2O <=> Deoxyadenosine + Orthophosphate (R02088, EC 3.1.3.5). Catalysed by 5'/3'-nucleotidase: surE.
AMP <=> Adenine. AMP + Diphosphate <=> Adenine + 5-Phospho-alpha-D-ribose 1-diphosphate (R00190, EC 2.4.2.7). Catalysed by adenine phosphoribosyltransferase: E1B22_09600.
Adenosine <=> Adenine. Adenosine + Orthophosphate <=> Adenine + alpha-D-Ribose 1-phosphate (R01561, EC 2.4.2.1). Catalysed by purine-nucleoside/S-methyl-5'-thioadenosine phosphorylase / adenosine deaminase: E1B22_08055.
Xanthine => Xanthosine 5'-phosphate. Xanthosine 5'-phosphate + Diphosphate <=> Xanthine + 5-Phospho-alpha-D-ribose 1-diphosphate (R02142, EC 2.4.2.8). Catalysed by hypoxanthine phosphoribosyltransferase: hpt.
Xanthosine 5'-phosphate => Xanthosine. Xanthosine 5'-phosphate + H2O <=> Xanthosine + Orthophosphate (R02719, EC 3.1.3.5). Catalysed by 5'/3'-nucleotidase: surE.
ATP => AMP. ATP + H2O <=> AMP + Diphosphate (R00087, EC 3.6.1.9). Catalysed by nucleoside triphosphate diphosphatase: mazG (E1B22_04030).
Guanine => GMP. GMP + Diphosphate <=> Guanine + 5-Phospho-alpha-D-ribose 1-diphosphate (R01229, EC 2.4.2.8). Catalysed by hypoxanthine phosphoribosyltransferase: hpt.
dGTP => dGMP. dGTP + H2O <=> dGMP + Diphosphate (R01855, EC 3.6.1.-). Catalysed by XTP/dITP diphosphohydrolase: E1B22_02905.
dGMP <=> Deoxyguanosine. dGMP + H2O <=> Deoxyguanosine + Orthophosphate (R01968, EC 3.1.3.5). Catalysed by 5'/3'-nucleotidase: surE.
dGMP <=> dGDP. ATP + dGMP <=> ADP + dGDP (R02090, EC 2.7.4.8). Catalysed by guanylate kinase: E1B22_08245.
dZMP => dZDP. dZMP + ATP <=> dZDP + ADP (R12852, EC 2.7.4.8). Catalysed by guanylate kinase: E1B22_08245.
dZDP => dZTP. dZDP + ATP <=> dZTP + ADP (R12853, EC 2.7.4.6). Catalysed by nucleoside-diphosphate kinase: E1B22_09155.
GTP => GMP. GTP + H2O <=> GMP + Diphosphate (R00426, EC 3.6.1.9). Catalysed by nucleoside triphosphate diphosphatase: mazG.
GTP => Guanosine 3'-diphosphate 5'-triphosphate. ATP + GTP <=> AMP + Guanosine 3'-diphosphate 5'-triphosphate (R00429, EC 2.7.6.5). Catalysed by GTP diphosphokinase / guanosine-3',5'-bis(diphosphate) 3'-diphosphatase: E1B22_09830.
Guanosine 3',5'-bis(diphosphate) <=> GDP. Guanosine 3',5'-bis(diphosphate) + H2O <=> GDP + Diphosphate (R00336, EC 3.1.7.2). Catalysed by GTP diphosphokinase / guanosine-3',5'-bis(diphosphate) 3'-diphosphatase: E1B22_09830.
ITP => IDP. ITP + H2O <=> IDP + Orthophosphate (R00719, EC 3.6.1.73). Catalysed by inosine/xanthosine triphosphatase: yjjX (E1B22_10450).
IDP <=> ITP. ATP + IDP <=> ADP + ITP (R00722, EC 2.7.4.6). Catalysed by nucleoside-diphosphate kinase: E1B22_09155.
ITP => IMP. ITP + H2O <=> IMP + Diphosphate (R00720, EC 3.6.1.66). Catalysed by XTP/dITP diphosphohydrolase: E1B22_02905; nucleoside triphosphate diphosphatase: mazG.
ADP-ribose => D-Ribose 5-phosphate. ADP-ribose + H2O <=> AMP + D-Ribose 5-phosphate (R01054, EC 3.6.1.13, 3.6.1.-). Catalysed by ADP-ribose diphosphatase: E1B22_09410.
XTP => Xanthosine 5'-phosphate. XTP + H2O <=> Xanthosine 5'-phosphate + Diphosphate (R02720, EC 3.6.1.66). Catalysed by XTP/dITP diphosphohydrolase: E1B22_02905.
dIDP <=> dITP. ATP + dIDP <=> ADP + dITP (R03530, EC 2.7.4.6). Catalysed by nucleoside-diphosphate kinase: E1B22_09155.
dITP => 2'-Deoxyinosine 5'-phosphate. dITP + H2O <=> 2'-Deoxyinosine 5'-phosphate + Diphosphate (R03531, EC 3.6.1.66). Catalysed by XTP/dITP diphosphohydrolase: E1B22_02905.
2',3'-Cyclic AMP => 3'-AMP. 2',3'-Cyclic AMP + H2O <=> 3'-AMP (R03537, EC 3.1.4.16). Catalysed by 2',3'-cyclic-nucleotide 2'-phosphodiesterase: E1B22_09000.
3'-AMP => Adenosine. 3'-AMP + H2O <=> Adenosine + Orthophosphate (R01562, EC 3.1.3.6). Catalysed by 5'/3'-nucleotidase: surE.
2',3'-Cyclic GMP => Guanosine 3'-phosphate. 2',3'-Cyclic GMP + H2O <=> Guanosine 3'-phosphate (R05135, EC 3.1.4.16). Catalysed by 2',3'-cyclic-nucleotide 2'-phosphodiesterase: E1B22_09000.
Guanosine 3'-phosphate => Guanosine. Guanosine 3'-phosphate + H2O <=> Guanosine + Orthophosphate (R02148, EC 3.1.3.6). Catalysed by 5'/3'-nucleotidase: surE.
Sulfate => Adenylyl sulfate. ATP + Sulfate <=> Diphosphate + Adenylyl sulfate (R00529, EC 2.7.7.4). Catalysed by 3'-phosphoadenosine 5'-phosphosulfate synthase: cysC (E1B22_11675).
Adenylyl sulfate => 3'-Phosphoadenylyl sulfate. ATP + Adenylyl sulfate <=> ADP + 3'-Phosphoadenylyl sulfate (R00509, EC 2.7.1.25). Catalysed by 3'-phosphoadenosine 5'-phosphosulfate synthase: cysC.

Other genes on the map
E1B22_10625: xanthine dehydrogenase family protein molybdopterin-binding subunit

Modules complete in this genome
Guanine ribonucleotide biosynthesis, IMP => GDP,GTP (M00050)
Deoxyribonucleotide biosynthesis, ADP/GDP/CDP/UDP => dATP/dGTP/dCTP/dUTP (M00053)
PRPP biosynthesis, ribose-5P => PRPP (M00005)
